Organism: Glareola pratincola. Proteins placed by automatic annotation (unreviewed entries).

Member: trimethyllysine dioxygenase (EC 1.14.11.8). Genes: Tmlhe (GLAPRA_R12941, A0A7L4MIR2)
  N(6),N(6),N(6)-trimethyl-L-lysine + 2-oxoglutarate + O2 = (3S)-3-hydroxy-N(6),N(6),N(6)-trimethyl-L-lysine + succinate + CO2 [RHEA:14181]
Member: gamma-butyrobetaine dioxygenase (EC 1.14.11.1). Genes: Bbox1 (GLAPRA_R02584, A0A7L4MCZ3)
  4-(trimethylamino)butanoate + 2-oxoglutarate + O2 = carnitine + succinate + CO2 [RHEA:24028]

Pathway: carnitine biosynthesis (amine and polyamine biosynthesis) in Glareola pratincola.
